Pyruvate metabolism - Shewanella aegiceratis
KEGG pathway saeg00620
Organism: Shewanella aegiceratis (Prokaryotes > Bacteria > other Gammaproteobacteria > Shewanella)
The steps and any description are KEGG's general ones. This genome's genes are matched to them by orthology.
Class: Metabolism > Carbohydrate metabolism

Pyruvate oxidation, pyruvate => acetyl-CoA (module M00307, complete in this genome)
1) Pyruvate + Thiamin diphosphate => 2-(alpha-Hydroxyethyl)thiamine diphosphate. Pyruvate + Thiamin diphosphate <=> 2-(alpha-Hydroxyethyl)thiamine diphosphate + CO2 (R00014, EC 1.2.4.1). Catalysed by pyruvate dehydrogenase E1 component: aceE (K0H80_17505).
2) 2-(alpha-Hydroxyethyl)thiamine diphosphate + Enzyme N6-(lipoyl)lysine <=> [Dihydrolipoyllysine-residue acetyltransferase] S-acetyldihydrolipoyllysine + Thiamin diphosphate (R03270, EC 1.2.4.1). Catalysed by pyruvate dehydrogenase E1 component: aceE.
3) [Dihydrolipoyllysine-residue acetyltransferase] S-acetyldihydrolipoyllysine <=> Acetyl-CoA + Enzyme N6-(dihydrolipoyl)lysine. Acetyl-CoA + Enzyme N6-(dihydrolipoyl)lysine <=> CoA + [Dihydrolipoyllysine-residue acetyltransferase] S-acetyldihydrolipoyllysine (R02569, EC 2.3.1.12). Catalysed by pyruvate dehydrogenase E2 component (dihydrolipoyllysine-residue acetyltransferase): aceF (K0H80_17500).
* Alternative to steps 1-3: Pyruvate => Acetyl-CoA. Pyruvate + CoA + NAD+ <=> Acetyl-CoA + CO2 + NADH + H+ (R00209, EC 1.2.1.104). Catalysed by pyruvate dehydrogenase E1 component: aceE; dihydrolipoyl dehydrogenase: lpdA (K0H80_17495); pyruvate dehydrogenase E2 component (dihydrolipoyllysine-residue acetyltransferase): aceF.
4) Enzyme N6-(dihydrolipoyl)lysine <=> Enzyme N6-(lipoyl)lysine. Enzyme N6-(dihydrolipoyl)lysine + NAD+ <=> Enzyme N6-(lipoyl)lysine + NADH + H+ (R07618, EC 1.8.1.4). Catalysed by dihydrolipoyl dehydrogenase: lpdA.

Phosphate acetyltransferase-acetate kinase pathway, acetyl-CoA => acetate (module M00579, complete in this genome)
1) Acetyl-CoA <=> Acetyl phosphate. Acetyl-CoA + Orthophosphate <=> CoA + Acetyl phosphate (R00230, EC 2.3.1.8). Catalysed by phosphate acetyltransferase: pta (K0H80_12230).
2) Acetyl phosphate <=> Acetate. ATP + Acetate <=> ADP + Acetyl phosphate (R00315, EC 2.7.2.1). Catalysed by acetate kinase: ackA (K0H80_12225).

CAM (Crassulacean acid metabolism), dark (module M00168, complete in this genome)
1) Phosphoenolpyruvate + CO2 => Oxaloacetate. Orthophosphate + Oxaloacetate <=> H2O + Phosphoenolpyruvate + CO2 (R00345, EC 4.1.1.31). Catalysed by phosphoenolpyruvate carboxylase: ppc (K0H80_01055).
2) Oxaloacetate <=> (S)-Malate. (S)-Malate + NAD+ <=> Oxaloacetate + NADH + H+ (R00342, EC 1.1.1.37). Catalysed by malate dehydrogenase: mdh (K0H80_04390).

Further reactions
* (S)-Malate <=> Pyruvate + CO2. (S)-Malate + NADP+ <=> Pyruvate + CO2 + NADPH + H+ (R00216, EC 1.1.1.40). Catalysed by malate dehydrogenase (oxaloacetate-decarboxylating)(NADP+): K0H80_01940.
* Pyruvate <=> Phosphoenolpyruvate. ATP + Pyruvate + H2O <=> AMP + Phosphoenolpyruvate + Orthophosphate (R00199, EC 2.7.9.2). Catalysed by pyruvate, water dikinase: ppsA (K0H80_07895).
* Phosphoenolpyruvate => Pyruvate. ATP + Pyruvate <=> ADP + Phosphoenolpyruvate (R00200, EC 2.7.1.40). Catalysed by pyruvate kinase: pyk (K0H80_10410).
* Acetyl phosphate => Acetate. Acetyl phosphate + H2O <=> Acetate + Orthophosphate (R00317, EC 3.6.1.7). Catalysed by acylphosphatase: K0H80_08290.
* Acetyl-CoA + Formate <=> Pyruvate. Acetyl-CoA + Formate <=> CoA + Pyruvate (R00212, EC 2.3.1.54). Catalysed by formate C-acetyltransferase: pflB (K0H80_12210).
* Acetate <=> Acetyl adenylate. ATP + Acetate <=> Diphosphate + Acetyl adenylate (R00316, EC 6.2.1.1). Catalysed by acetyl-CoA synthetase: acs (K0H80_07815).
* Acetyl adenylate <=> Acetyl-CoA. Acetyl adenylate + CoA <=> AMP + Acetyl-CoA (R00236, EC 6.2.1.1). Catalysed by acetyl-CoA synthetase: acs.
* Acetyl-CoA => Acetoacetyl-CoA. 2 Acetyl-CoA <=> CoA + Acetoacetyl-CoA (R00238, EC 2.3.1.9). Catalysed by acetyl-CoA C-acetyltransferase: K0H80_08485.
* Acetyl-CoA => (S)-Malate. (S)-Malate + CoA <=> Acetyl-CoA + H2O + Glyoxylate (R00472, EC 2.3.3.9). Catalysed by malate synthase: aceB (K0H80_06335).
* (S)-Malate <=> Pyruvate. (S)-Malate + NAD+ <=> Pyruvate + CO2 + NADH + H+ (R00214, EC 1.1.1.38). Catalysed by malate dehydrogenase (oxaloacetate-decarboxylating): K0H80_15180.
* Acetyl-CoA => Malonyl-CoA. ATP + Acetyl-CoA + HCO3- <=> ADP + Orthophosphate + Malonyl-CoA (R00742, EC 6.4.1.2). Catalysed by acetyl-CoA carboxylase, biotin carboxylase subunit: accC (K0H80_17165); acetyl-CoA carboxylase biotin carboxyl carrier protein: accB (K0H80_17160).
* Acetyl-CoA => alpha-Isopropylmalate. alpha-Isopropylmalate + CoA <=> Acetyl-CoA + 3-Methyl-2-oxobutanoic acid + H2O (R01213, EC 2.3.3.13). Catalysed by 2-isopropylmalate synthase: leuA (K0H80_17765).
* (R)-Lactate => Pyruvate. (R)-Lactate + Acceptor <=> Pyruvate + Reduced acceptor (R00297, EC 1.1.99.6). Catalysed by D-lactate dehydrogenase: K0H80_16080.
* (R)-Lactate <=> Pyruvate. (R)-Lactate + NAD+ <=> Pyruvate + NADH + H+ (R00704, EC 1.1.1.28). Catalysed by D-lactate dehydrogenase: K0H80_04000.
* Oxaloacetate <=> Phosphoenolpyruvate. ATP + Oxaloacetate <=> ADP + Phosphoenolpyruvate + CO2 (R00341, EC 4.1.1.49). Catalysed by phosphoenolpyruvate carboxykinase (ATP): K0H80_18565.
* Phosphoenolpyruvate => Pyruvate. Nucleoside triphosphate + Pyruvate <=> NDP + Phosphoenolpyruvate (R02320, EC 2.7.1.40). Catalysed by pyruvate kinase: pyk.
* Oxaloacetate => Pyruvate. Oxaloacetate + 2 Sodium cation <=> Pyruvate + CO2 + 2 Sodium cation (R12212, EC 7.2.4.2). Catalysed by oxaloacetate decarboxylase (Na+ extruding) subunit alpha: oadA (K0H80_06120); oxaloacetate decarboxylase (Na+ extruding) subunit gamma: K0H80_06115; carboxybiotin decarboxylase: K0H80_06125.
* (S)-Malate <=> Fumarate. (S)-Malate <=> Fumarate + H2O (R01082, EC 4.2.1.2). Catalysed by fumarate hydratase, class I: K0H80_09680; fumarate hydratase, class II: K0H80_00330.
* Fumarate => Succinate. Quinone + Succinate <=> Hydroquinone + Fumarate (R02164, EC 1.3.5.1). Catalysed by succinate dehydrogenase flavoprotein subunit: K0H80_01685; succinate dehydrogenase iron-sulfur subunit: K0H80_01690; succinate dehydrogenase subunit C: K0H80_01675, K0H80_01680.
* Fumarate => Succinate. Succinate + 2 Ferricytochrome c <=> Fumarate + 2 Ferrocytochrome c (R13137, EC 1.3.2.4). Catalysed by fumarate reductase (cytochrome): K0H80_15945.
* Ethanol <=> Acetaldehyde. Ethanol + NADP+ <=> Acetaldehyde + NADPH + H+ (R00746, EC 1.1.1.2). Catalysed by alcohol dehydrogenase (NADP+): K0H80_15630.
* Acetaldehyde <=> Acetyl-CoA. Acetaldehyde + CoA + NAD+ <=> Acetyl-CoA + NADH + H+ (R00228, EC 1.2.1.10). Catalysed by acetaldehyde dehydrogenase / alcohol dehydrogenase: adhE (K0H80_09710).
* Acetaldehyde <=> Acetate. Acetaldehyde + NADP+ + H2O <=> Acetate + NADPH + H+ (R00711, EC 1.2.1.-). Catalysed by aldehyde dehydrogenase: K0H80_18305.
* Ethanol <=> Acetaldehyde. Ethanol + NAD+ <=> Acetaldehyde + NADH + H+ (R00754, EC 1.1.1.1). Catalysed by S-(hydroxymethyl)glutathione dehydrogenase / alcohol dehydrogenase: K0H80_07850; acetaldehyde dehydrogenase / alcohol dehydrogenase: adhE; alcohol dehydrogenase: yiaY (K0H80_05820).
* (R)-S-Lactoylglutathione => (R)-Lactate. (R)-S-Lactoylglutathione + H2O <=> Glutathione + (R)-Lactate (R01736, EC 3.1.2.6). Catalysed by hydroxyacylglutathione hydrolase: gloB (K0H80_10780), K0H80_11560.
* (R)-S-Lactoylglutathione <=> Methylglyoxal. (R)-S-Lactoylglutathione <=> Glutathione + Methylglyoxal (R02530, EC 4.4.1.5). Catalysed by lactoylglutathione lyase: gloA (K0H80_10565).

Modules complete in this genome
* Phosphate acetyltransferase-acetate kinase pathway, acetyl-CoA => acetate (M00579)
* CAM (Crassulacean acid metabolism), dark (M00168)
* Pyruvate oxidation, pyruvate => acetyl-CoA (M00307)
